Organism: Eubacterium callanderi KIST612, genome GCF_000152245.2 (Clostridia); 5 of 8 orthologous groups of one pathway present.

- PlsC, 1-acyl-sn-glycerol-3-phosphate acyltransferase (COG0204; EC 2.3.1.51): ELI_RS10965 (WP_013380810.1, 191 aa), ELI_RS17125 (WP_013382072.1, 233 aa), ELI_RS18340 (WP_090414778.1, 245 aa)
- CdsA, CDP-diglyceride synthetase (COG0575; EC 2.7.7.41): ELI_RS06885 (WP_013379877.1, 267 aa)
- Cls, Phosphatidylserine/phosphatidylglycerophosphate/cardiolipin synthase (COG1502; EC 2.7.8.8): ELI_RS16200 (WP_013381876.1, 492 aa)
- PgsA, Phosphatidylglycerophosphate synthase (COG0558; EC 2.7.8.5): ELI_RS09005 (WP_013380371.1, 181 aa), ELI_RS10290 (WP_013380659.1, 190 aa)
- PgpB, Membrane-associated phospholipid phosphatase (COG0671; EC 3.1.3.27): ELI_RS05195 (WP_013379491.1, 314 aa), ELI_RS07280 (WP_013379965.1, 181 aa)
Not found in this genome: PlsB (COG2937), Psd (COG0688), PgpA (COG1267)

Pathway or system: Phospholipid biosynthesis.
